RNA polymerase - Pseudomonas tremae
KEGG pathway ptre03020
Organism: Pseudomonas tremae (Prokaryotes > Bacteria > other Gammaproteobacteria > Pseudomonas)
Derived from the reference map by orthology, which does not show that the pathway is active here.
Only part of this genome's gene assignments is listed here.
Class: Genetic Information Processing > Transcription

## Genes
- rpoA (I9H09_03405): DNA-directed RNA polymerase subunit alpha [K03040; EC 2.7.7.6]
- rpoB (I9H09_03245): DNA-directed RNA polymerase subunit beta [K03043; EC 2.7.7.6]
- rpoC (I9H09_03250): DNA-directed RNA polymerase subunit beta' [K03046; EC 2.7.7.6]
- rpoZ (I9H09_00190): DNA-directed RNA polymerase subunit omega [K03060; EC 2.7.7.6]
